Citrate cycle (TCA cycle) - Parvimonas parva
KEGG pathway ppag00020
Organism: Parvimonas parva (Prokaryotes > Bacteria > other Bacillota > Parvimonas)
Derived from the reference map by orthology, which does not show that the pathway is active here.
Only part of this genome's gene assignments is listed here.
Class: Metabolism > Carbohydrate metabolism

The citrate cycle (TCA cycle, Krebs cycle) is an important aerobic pathway for the final steps of the oxidation of carbohydrates and fatty acids. The cycle starts with acetyl-CoA, the activated form of acetate, derived from glycolysis and pyruvate oxidation for carbohydrates and from beta oxidation of fatty acids. The two-carbon acetyl group in acetyl-CoA is transferred to the four-carbon compound of oxaloacetate to form the six-carbon compound of citrate. In a series of reactions two carbons in citrate are oxidized to CO2 and the reaction pathway supplies NADH for use in the oxidative phosphorylation and other metabolic processes. The pathway also supplies important precursor metabolites including 2-oxoglutarate. At the end of the cycle the remaining four-carbon part is transformed back to oxaloacetate. According to the genome sequence data, many organisms seem to lack genes for the full cycle, but contain genes for specific segments.

## Reactions
- Enzyme N6-(dihydrolipoyl)lysine <=> Enzyme N6-(lipoyl)lysine. Enzyme N6-(dihydrolipoyl)lysine + NAD+ <=> Enzyme N6-(lipoyl)lysine + NADH + H+ (R07618, EC 1.8.1.4). Catalysed by dihydrolipoyl dehydrogenase: lpdA_1 (GAI15033_03940), lpdA_2 (GAI15033_04680).
- Fumarate <=> (S)-Malate. (S)-Malate <=> Fumarate + H2O (R01082, EC 4.2.1.2). Catalysed by fumarate hydratase, class II: fumC (GAI15033_02070).
